Organism: Rhodobacter xanthinilyticus. Proteins placed by automatic annotation (unreviewed entries).

Member: anhydro-N-acetylmuramic acid kinase (EC 2.7.1.170). Genes: anmK (LPB142_08085, A0A1D9MBQ6)
  1,6-anhydro-N-acetyl-beta-muramate + ATP + H2O = N-acetyl-D-muramate 6-phosphate + ADP + H(+) [RHEA:24952]

Pathway: 1,6-anhydro-N-acetylmuramate degradation (amino-sugar metabolism) in Rhodobacter xanthinilyticus.
